# Protein biosynthesis > organelle machinery

Organism: Eragrostis curvula
Source: MapMan bin assignment (PLAZA 5.0)

Protein biosynthesis > organelle machinery > mitochondrial ribosome (83):
EJB05_03886 EJB05_03272 EJB05_11106 EJB05_46575 EJB05_52548 EJB05_22053 EJB05_44566 EJB05_06482 EJB05_07064 EJB05_50136 EJB05_47142 EJB05_35034 EJB05_19332 EJB05_47731 EJB05_11118 EJB05_56114 EJB05_10060 EJB05_52699 EJB05_44572 EJB05_04698 EJB05_11104 EJB05_47780 EJB05_43948 EJB05_41169 EJB05_21699
EJB05_02180 EJB05_47466 EJB05_00315 EJB05_53340 EJB05_32627 EJB05_32084 EJB05_36827 EJB05_04967 EJB05_55887 EJB05_10040 EJB05_02159 EJB05_11459 EJB05_36705 EJB05_35288 EJB05_31975 EJB05_58041 EJB05_04586 EJB05_29647 EJB05_17085 EJB05_11116 EJB05_19356 EJB05_14502 EJB05_11402 EJB05_56386 EJB05_30935
EJB05_48868 EJB05_05060 EJB05_32403 EJB05_10741 EJB05_46543 EJB05_37083 EJB05_46639 EJB05_05076 EJB05_18696 EJB05_48184 EJB05_17786 EJB05_10049 EJB05_43606 EJB05_12114 EJB05_24617 EJB05_27516 EJB05_47483 EJB05_32617 EJB05_06339 EJB05_05737 EJB05_54499 EJB05_28089 EJB05_50258 EJB05_01598 EJB05_23870
EJB05_57312 EJB05_40259 EJB05_37723 EJB05_52173 EJB05_48220 EJB05_12078 EJB05_54035 EJB05_25549

Protein biosynthesis > organelle machinery > plastidial ribosome (63):
EJB05_03306 EJB05_03503 EJB05_03663 EJB05_03736 EJB05_03878 EJB05_04279 EJB05_04967 EJB05_05974 EJB05_05986 EJB05_06592 EJB05_06867 EJB05_07064 EJB05_07235 EJB05_07524 EJB05_07685 EJB05_08193 EJB05_08206 EJB05_10040 EJB05_10049 EJB05_12594 EJB05_16027 EJB05_16589 EJB05_16626 EJB05_16889 EJB05_16985
EJB05_17414 EJB05_17554 EJB05_17883 EJB05_19143 EJB05_20095 EJB05_20541 EJB05_20784 EJB05_20820 EJB05_24617 EJB05_25129 EJB05_25165 EJB05_25317 EJB05_27247 EJB05_30495 EJB05_30512 EJB05_32412 EJB05_34543 EJB05_34963 EJB05_34987 EJB05_34988 EJB05_35360 EJB05_35411 EJB05_35650 EJB05_36477 EJB05_37380
EJB05_37405 EJB05_37619 EJB05_37690 EJB05_41718 EJB05_41987 EJB05_44700 EJB05_46405 EJB05_46952 EJB05_51959 EJB05_52548 EJB05_54397 EJB05_57101 EJB05_57248

Protein biosynthesis > organelle machinery > translation initiation (5):
EJB05_14694, EJB05_14747, EJB05_17377, EJB05_19418, EJB05_37733

Protein biosynthesis > organelle machinery > translation elongation (12):
EJB05_29873, EJB05_44193, EJB05_01287, EJB05_01988, EJB05_03625, EJB05_03948, EJB05_38551, EJB05_44236, EJB05_29895, EJB05_56664, EJB05_49746, EJB05_55389

Protein biosynthesis > organelle machinery > translation termination (9):
EJB05_38957, EJB05_26132, EJB05_06925, EJB05_38975, EJB05_11707, EJB05_12124, EJB05_11721, EJB05_34029, EJB05_35275

Protein biosynthesis > organelle machinery > peptide deformylation (4):
EJB05_55051 EJB05_51980 EJB05_15887 EJB05_51938

Identifier: 17.7
Parent bin: Protein biosynthesis
Child terms with annotated genes: Protein biosynthesis > organelle machinery > mitochondrial ribosome (83); Protein biosynthesis > organelle machinery > plastidial ribosome (63); Protein biosynthesis > organelle machinery > translation initiation (5); Protein biosynthesis > organelle machinery > translation elongation (12); Protein biosynthesis > organelle machinery > translation termination (9); Protein biosynthesis > organelle machinery > peptide deformylation (4)
